Biotin biosynthesis in Methylacidiphilum infernorum V4

Genome GCF_000019665.1 (Verrucomicrobiota); 6 of 8 orthologous groups present.

- UbiE, Ubiquinone/menaquinone biosynthesis C-methylase UbiE/MenG (COG2226): MINF_RS00195 (WP_148205062.1, 266 aa), MINF_RS00625 (WP_048809993.1, 263 aa), MINF_RS01135 (WP_048810413.1, 264 aa), MINF_RS02315 (WP_148205093.1, 315 aa), MINF_RS02425 (WP_012462883.1, 247 aa), MINF_RS04945 (WP_012463447.1, 338 aa), MINF_RS05025 (WP_012463465.1, 227 aa), MINF_RS07825 (WP_012464106.1, 245 aa), MINF_RS07895 (WP_079200439.1, 293 aa), MINF_RS08505 (WP_012464258.1, 242 aa), MINF_RS09510 (WP_148205236.1, 205 aa), MINF_RS10850 (WP_012463099.1, 287 aa)
- BioF, 7-keto-8-aminopelargonate synthetase (COG0156; EC 2.3.1.47): MINF_RS06445 (WP_238523452.1, 387 aa)
- BioA, Adenosylmethionine-8-amino-7-oxononanoate aminotransferase (COG0161; EC 2.6.1.62): MINF_RS06440 (WP_048810490.1, 468 aa), MINF_RS06790 (WP_012463869.1, 444 aa)
- BioD, Dethiobiotin synthetase (COG0132; EC 6.3.3.3): MINF_RS05105 (WP_048810168.1, 210 aa)
- BioB, Biotin synthase (COG0502; EC 2.8.1.6): MINF_RS05050 (WP_048810166.1, 311 aa)
- BirA2, Biotin-protein ligase (COG0340; EC 6.3.4.15): MINF_RS07230 (WP_012463967.1, 333 aa)
Not found in this genome: CypX (COG2124), BioW (COG1424)
